A KEGG organism pathway
Organism: Paenibacillus konkukensis (Prokaryotes > Bacteria > Bacilli > Paenibacillus)
Genes are placed on KEGG's reference pathway by orthology. The organism may not use every step.

[Reaction sequence 1]
1) L-Aspartate => 4-Phospho-L-aspartate. ATP + L-Aspartate <=> ADP + 4-Phospho-L-aspartate (R00480, EC 2.7.2.4). Catalysed by aspartate kinase: lysC_1 (SK3146_01236), lysC_2 (SK3146_06691).
2) 4-Phospho-L-aspartate => L-Aspartate 4-semialdehyde. L-Aspartate 4-semialdehyde + Orthophosphate + NADP+ <=> 4-Phospho-L-aspartate + NADPH + H+ (R02291, EC 1.2.1.11). Catalysed by aspartate-semialdehyde dehydrogenase: asd2_1 (SK3146_00378), asd2_2 (SK3146_02288), asd (SK3146_06690).
3) L-Aspartate 4-semialdehyde => (2S,4S)-4-Hydroxy-2,3,4,5-tetrahydrodipicolinate. L-Aspartate 4-semialdehyde + Pyruvate <=> (2S,4S)-4-Hydroxy-2,3,4,5-tetrahydrodipicolinate + H2O (R10147, EC 4.3.3.7). Catalysed by 4-hydroxy-tetrahydrodipicolinate synthase: yagE_1 (SK3146_00990), yagE_2 (SK3146_02883), dapA_1 (SK3146_04371), yagE_3 (SK3146_05119), dapA_3 (SK3146_06692).
4) (2S,4S)-4-Hydroxy-2,3,4,5-tetrahydrodipicolinate => 2,3,4,5-Tetrahydrodipicolinate. 2,3,4,5-Tetrahydrodipicolinate + NAD+ + H2O <=> (2S,4S)-4-Hydroxy-2,3,4,5-tetrahydrodipicolinate + NADH + H+ (R04198, EC 1.17.1.8). Catalysed by 4-hydroxy-tetrahydrodipicolinate reductase: dapB (SK3146_01049). Alternatively: 2,3,4,5-Tetrahydrodipicolinate + NADP+ + H2O <=> (2S,4S)-4-Hydroxy-2,3,4,5-tetrahydrodipicolinate + NADPH + H+ (R04199, EC 1.17.1.8). Catalysed by 4-hydroxy-tetrahydrodipicolinate reductase: dapB.
5) 2,3,4,5-Tetrahydrodipicolinate => N-Acetyl-L-2-amino-6-oxopimelate. 2,3,4,5-Tetrahydrodipicolinate + Acetyl-CoA + H2O <=> N-Acetyl-L-2-amino-6-oxopimelate + CoA (R04364, EC 2.3.1.89). Catalysed by tetrahydrodipicolinate N-acetyltransferase: dapH (SK3146_06377).
6) N-Acetyl-L-2-amino-6-oxopimelate => N6-Acetyl-LL-2,6-diaminoheptanedioate. N6-Acetyl-LL-2,6-diaminoheptanedioate + 2-Oxoglutarate <=> N-Acetyl-L-2-amino-6-oxopimelate + L-Glutamate (R04467, EC 2.6.1.-). Catalysed by aminotransferase: patA_5 (SK3146_06374).
7) N6-Acetyl-LL-2,6-diaminoheptanedioate <=> LL-2,6-Diaminoheptanedioate. N6-Acetyl-LL-2,6-diaminoheptanedioate + H2O <=> Acetate + LL-2,6-Diaminoheptanedioate (R02733, EC 3.5.1.47). Catalysed by N-acetyldiaminopimelate deacetylase: SK3146_06376.
8) LL-2,6-Diaminoheptanedioate <=> meso-2,6-Diaminoheptanedioate (R02735, EC 5.1.1.7). Catalysed by diaminopimelate epimerase: dapF (SK3146_06538).
9) meso-2,6-Diaminoheptanedioate => L-Lysine. meso-2,6-Diaminoheptanedioate <=> L-Lysine + CO2 (R00451, EC 4.1.1.20). Catalysed by diaminopimelate decarboxylase: lysA (SK3146_01151).

[Further reactions]
2-Oxoadipate <=> L-2-Aminoadipate. L-2-Aminoadipate + 2-Oxoglutarate <=> 2-Oxoadipate + L-Glutamate (R01939, EC 2.6.1.39). Catalysed by 2-aminoadipate transaminase: lysN (SK3146_03082).
N-Succinyl-2-L-amino-6-oxoheptanedioate <=> N-Succinyl-LL-2,6-diaminoheptanedioate. N-Succinyl-LL-2,6-diaminoheptanedioate + 2-Oxoglutarate <=> N-Succinyl-2-L-amino-6-oxoheptanedioate + L-Glutamate (R04475, EC 2.6.1.17). Catalysed by acetylornithine/N-succinyldiaminopimelate aminotransferase: argD (SK3146_03623).
2,3,4,5-Tetrahydrodipicolinate <=> LL-2,6-Diaminoheptanedioate. LL-2,6-Diaminoheptanedioate + 2-Oxoglutarate <=> 2,3,4,5-Tetrahydrodipicolinate + L-Glutamate + H2O (R07613, EC 2.6.1.83). Catalysed by LL-diaminopimelate aminotransferase: dapL_1 (SK3146_05291).
meso-2,6-Diaminoheptanedioate => UDP-N-acetylmuramoyl-L-alanyl-gamma-D-glutamyl-meso-2,6-diaminopimelate. ATP + UDP-N-acetylmuramoyl-L-alanyl-D-glutamate + meso-2,6-Diaminoheptanedioate <=> ADP + Orthophosphate + UDP-N-acetylmuramoyl-L-alanyl-gamma-D-glutamyl-meso-2,6-diaminopimelate (R02788, EC 6.3.2.13). Catalysed by UDP-N-acetylmuramoyl-L-alanyl-D-glutamate--2,6-diaminopimelate ligase: murE_1 (SK3146_05902), murE_2 (SK3146_06347).
UDP-N-acetylmuramoyl-L-alanyl-gamma-D-glutamyl-meso-2,6-diaminopimelate => UDP-N-acetylmuramoyl-L-alanyl-D-glutamyl-6-carboxy-L-lysyl-D-alanyl-D-alanine. ATP + UDP-N-acetylmuramoyl-L-alanyl-gamma-D-glutamyl-meso-2,6-diaminopimelate + D-Alanyl-D-alanine <=> ADP + Orthophosphate + UDP-N-acetylmuramoyl-L-alanyl-D-glutamyl-6-carboxy-L-lysyl-D-alanyl-D-alanine (R04617, EC 6.3.2.10). Catalysed by UDP-N-acetylmuramoyl-tripeptide--D-alanyl-D-alanine ligase: murF_1 (SK3146_00199), murF_2 (SK3146_06348).
L-Homoserine <=> L-Aspartate 4-semialdehyde. L-Homoserine + NAD+ <=> L-Aspartate 4-semialdehyde + NADH + H+ (R01773, EC 1.1.1.3). Catalysed by homoserine dehydrogenase: hom (SK3146_06060).
L-Homoserine <=> L-Aspartate 4-semialdehyde. L-Homoserine + NADP+ <=> L-Aspartate 4-semialdehyde + NADPH + H+ (R01775, EC 1.1.1.3). Catalysed by homoserine dehydrogenase: hom.

[Compounds on the reference map, across all species]
Acetyl-CoA; 2-Oxoglutarate; L-Lysine; L-Aspartate; L-Homoserine; 2-Oxoadipate; L-Aspartate 4-semialdehyde; N6-(L-1,3-Dicarboxypropyl)-L-lysine; LL-2,6-Diaminoheptanedioate; meso-2,6-Diaminoheptanedioate; L-2-Aminoadipate; (R)-2-Hydroxybutane-1,2,4-tricarboxylate; 4-Phospho-L-aspartate; L-2-Amino-6-oxoheptanedioate; 2,3,4,5-Tetrahydrodipicolinate; (Z)-But-1-ene-1,2,4-tricarboxylate; L-2-Aminoadipate 6-semialdehyde; N6-Acetyl-LL-2,6-diaminoheptanedioate; N-Succinyl-LL-2,6-diaminoheptanedioate; N-Succinyl-2-L-amino-6-oxoheptanedioate; UDP-N-acetylmuramoyl-L-alanyl-gamma-D-glutamyl-meso-2,6-diaminopimelate; UDP-N-acetylmuramoyl-L-alanyl-D-glutamyl-6-carboxy-L-lysyl-D-alanyl-D-alanine; alpha-Aminoadipoyl-S-acyl enzyme; N-Acetyl-L-2-amino-6-oxopimelate; L-2-Aminoadipate adenylate; Homoisocitrate; L-Pyrrolysine; LysW-gamma-L-alpha-aminoadipate; LysW-gamma-L-alpha-aminoadipyl 6-phosphate; LysW-gamma-L-alpha-aminoadipate 6-semialdehyde; LysW-gamma-L-lysine; (2S,4S)-4-Hydroxy-2,3,4,5-tetrahydrodipicolinate; (2R,3R)-3-Methylornithine; (2R,3R)-3-Methylornithinyl-N6-lysine; (2R,3R)-3-Methylglutamyl-5-semialdehyde-N6-lysine

This pathway is Lysine biosynthesis - Paenibacillus konkukensis.
KEGG pathway pkp00300
Class: Metabolism > Amino acid metabolism

[Modules complete in this genome]
Lysine biosynthesis, DAP aminotransferase pathway, aspartate => lysine (M00527)
Lysine biosynthesis, acetyl-DAP pathway, aspartate => lysine (M00525)

[Related pathways]
Glycolysis / Gluconeogenesis; Citrate cycle (TCA cycle); Alanine, aspartate and glutamate metabolism; Glycine, serine and threonine metabolism; Lysine degradation; Peptidoglycan biosynthesis; Pyruvate metabolism
